Galactose metabolism - Polynucleobacter corsicus
KEGG pathway pcos00052
Organism: Polynucleobacter corsicus (Prokaryotes > Bacteria > Betaproteobacteria > Polynucleobacter)
Genes are placed on KEGG's reference pathway by orthology. The organism may not use every step.
Class: Metabolism > Carbohydrate metabolism

UDP-Galf biosynthesis, UDP-Glc => UDP-Galf (module M01004, complete in this genome):
1. UDP-glucose <=> UDP-alpha-D-galactose (R00291, EC 5.1.3.2). Catalysed by UDP-glucose 4-epimerase: galE (C2747_01625).
2. UDP-alpha-D-galactose <=> UDP-alpha-D-galactofuranose (R00505, EC 5.4.99.9). Catalysed by UDP-galactopyranose mutase: glf (C2747_01640).

Further reactions:
* D-Glucose 1-phosphate <=> UDP-glucose. UTP + D-Glucose 1-phosphate <=> Diphosphate + UDP-glucose (R00289, EC 2.7.7.9). Catalysed by UTP--glucose-1-phosphate uridylyltransferase: galU (C2747_08700).
* D-Glucose 1-phosphate <=> alpha-D-Glucose 6-phosphate (R00959, EC 5.4.2.2). Catalysed by phosphomannomutase / phosphoglucomutase: C2747_03920.

Modules complete in this genome:
* UDP-Galf biosynthesis, UDP-Glc => UDP-Galf (M01004)
